diphthamide biosynthesis I (archaea) in Scytosiphon promiscuus
Subsystem of 16bestgem Scytosiphon promiscuus MALE, a genome-scale metabolic model of Scytosiphon promiscuus. It holds 3 reactions and 8 genes.

1. RXN-11371
   S-adenosyl-L-methionine + an L-histidine-[translation elongation factor 2] → a 2-[(3S)-3-amino-3-carboxypropyl]-L-histidine-[translation elongation factor 2] + S-methyl-5'-thioadenosine + H+  (cytosol)
   Genes: (S_promiscuus_M_contig55_15597_1) or (S_promiscuus_M_contig2_4787_1) or (S_promiscuus_M_contig4_12654_1) or (S_promiscuus_M_contig11_1700_1) or (S_promiscuus_M_contig42_13276_1)

2. diphthine synthase (RXN-14326)
   3 S-adenosyl-L-methionine + a 2-[(3S)-3-amino-3-carboxypropyl]-L-histidine-[translation elongation factor 2] → a diphthine-[translation elongation factor 2] + 3 S-adenosyl-L-homocysteine + 3 H+  (cytosol)
   Genes: S_promiscuus_M_contig46_13804_1 and S_promiscuus_M_contig19_4678_1

3. diphthamide synthase (DIPHTINE--AMMONIA-LIGASE-RXN)
   a diphthine-[translation elongation factor 2] + ammonium + ATP → H+ + a diphthamide-[translation elongation factor 2] + AMP + diphosphate  (cytosol)
   Genes: S_promiscuus_M_contig41_12975_1

Genes: S_promiscuus_M_contig41_12975_1, S_promiscuus_M_contig55_15597_1, S_promiscuus_M_contig2_4787_1, S_promiscuus_M_contig4_12654_1, S_promiscuus_M_contig11_1700_1, S_promiscuus_M_contig42_13276_1, S_promiscuus_M_contig46_13804_1, S_promiscuus_M_contig19_4678_1